Organism: Rhodoplanes serenus. Proteins placed by automatic annotation (unreviewed entries).

Sub-pathway: 1-deoxy-D-xylulose 5-phosphate from D-glyceraldehyde 3-phosphate and pyruvate
Step 1 of 1: 1-deoxy-D-xylulose-5-phosphate synthase (EC 2.2.1.7). Genes: dxs (RHODGE_RHODGE_03108, A0A327JXL7)
  D-glyceraldehyde 3-phosphate + pyruvate + H(+) = 1-deoxy-D-xylulose 5-phosphate + CO2 [RHEA:12605]

Pathway: 1-deoxy-D-xylulose 5-phosphate biosynthesis (metabolic intermediate biosynthesis) in Rhodoplanes serenus.
